Archaella in Actinosynnema mirum DSM 43827

Genome GCF_000023245.1 (Actinomycetota); 1 of 14 orthologous groups present.

- ArlK, Pre-archaellin peptidase ArlK/FlaK/PibD, includes N-terminal A24 peptidase domain (COG6082): AMIR_RS26060 (WP_015803962.1, 194 aa)
Not found in this genome: ArlA (COG1681), ArlJ (COG1955), ArlH (COG2874), ArlD (COG3351), ArlC (COG3352), ArlF (COG3353), ArlG (COG3354), AbfR1 (COG3355), ArnR (COG4742), ArlX (COG6090), CheF (COG2469), EarA (COG3373), TbsP (COG6084)
